N-acetylneuraminate metabolism in Pseudomonas kielensis

Class: Amino-sugar metabolism. Proteins placed by automatic annotation (unreviewed entries).

Member: N-acylneuraminate cytidylyltransferase (EC 2.7.7.43). Genes: kdsB (H7995_06900, A0A7X1GBQ4)
  an N-acylneuraminate + CTP = a CMP-N-acyl-beta-neuraminate + diphosphate [RHEA:11344]
